Organism: Pontibacter fetidus. Proteins placed by automatic annotation (unreviewed entries).

Sub-pathway: (S)-malate from fumarate
Step 1 of 1: fumarate hydratase (EC 4.2.1.2). Genes: fumC (GWO68_03040, A0A6B2H721)
  (S)-malate = fumarate + H2O [RHEA:12460]

Sub-pathway: isocitrate from oxaloacetate
Step 1 of 2: citrate synthase (unknown stereospecificity) (EC 2.3.3.16); citrate (Si)-synthase (EC 2.3.3.1). Genes: GWO68_05940 (A0A6B2H6F8)
  oxaloacetate + acetyl-CoA + H2O = citrate + CoA + H(+) [RHEA:16845]
Step 2 of 2: aconitate hydratase (EC 4.2.1.3). Genes: GWO68_12010 (A0A6B2HAU9)
  citrate = D-threo-isocitrate [RHEA:10336]

Sub-pathway: succinate from succinyl-CoA (ligase route)
Step 1 of 1: succinate--CoA ligase (ADP-forming) (EC 6.2.1.5); succinate--CoA ligase (GDP-forming) (EC 6.2.1.4). Genes: sucD (GWO68_04630, A0A6B2GZD7), sucC (GWO68_11925, A0A6B2H038)
  succinate + ATP + CoA = succinyl-CoA + ADP + phosphate [RHEA:17661]
  GTP + succinate + CoA = succinyl-CoA + GDP + phosphate [RHEA:22120]

Pathway: tricarboxylic acid cycle (carbohydrate metabolism) in Pontibacter fetidus.
